One subsystem of EMBL GEMs Deinococcus misasensis DSM 22328, a genome-scale metabolic model of Deinococcus misasensis DSM 22328: 5 reactions and 3 genes.
The model file names no subsystems; reactions are grouped by the subsystem or pathway that their identifiers have in BiGG, VMH, KEGG or MetaCyc, so a group may be only a fragment of its pathway.

1. 4 hydroxyphenylacetate 3 monooxygenase FADH2, EC 1.14.14.9
   FADH2 + O2 + 4-Hydroxyphenylacetate → FAD + H2O + 3-4-Dihydroxyphenylacetate  (cytosol)
   Genes: WP_034339812.1

2. 3 4 dihydroxyphenylacetate 2 3 dioxygenase, EC 1.13.11.15
   O2 + 3-4-Dihydroxyphenylacetate → H+ + 2-Hydroxy-5-carboxymethylmuconate-Semialdehyde  (cytosol)

3. 4 carboxy 2 hydroxymuconate 6 semialdehyde dehydrogenase, EC 1.2.1.60
   H2O + NAD+ + 2-Hydroxy-5-carboxymethylmuconate-Semialdehyde → 2 H+ + NADH + 5-Carboxymethyl-2-hydroxymuconate  (cytosol)
   Genes: WP_034335224.1

4. 4 hydroxyphenylacetate 3 monooxygenase nadh, EC 1.14.14.9
   H+ + NADH + O2 + 4-Hydroxyphenylacetate → H2O + NAD+ + 3-4-Dihydroxyphenylacetate  (cytosol)
   Genes: WP_034339812.1

5. 5 carboxy 2 oxohept 3 enedioate decarboxylation
   H+ + 5-Carboxy-2-oxohept-3-enedioate → CO2 + 2-Hydroxyhepta-2-4-dienedioate  (cytosol)
   Genes: WP_034339131.1

Subsystem: 4 hydroxyphenylacetate catabolism